Polypeptide chain elongation in Myotis davidii

Class: Protein biosynthesis. Proteins placed by automatic annotation (unreviewed entries).

Member: protein-synthesizing GTPase (EC 3.6.5.3). Genes: GFM1 (MDA_GLEAN10017675, L5MGC9)
  GTP + H2O = GDP + phosphate + H(+) [RHEA:19669]
